L-tryptophan degradation via kynurenine pathway in Strongyloides papillosus

Class: Amino-acid degradation. Proteins placed by automatic annotation (unreviewed entries).

Sub-pathway: L-kynurenine from L-tryptophan
Step 1 of 2: tryptophan 2,3-dioxygenase (EC 1.13.11.11). Genes: A0A0N5BPL2
  L-tryptophan + O2 = N-formyl-L-kynurenine [RHEA:24536]
